Glutamate metabolism in Porphyrobacter neustonensis DSM 9434
Subsystem of EMBL GEMs Porphyrobacter neustonensis DSM 9434, a genome-scale metabolic model of Porphyrobacter neustonensis DSM 9434. It holds 4 reactions and 5 genes.
The model file names no subsystems; reactions are grouped by the subsystem or pathway that their identifiers have in BiGG, VMH, KEGG or MetaCyc, so a group may be only a fragment of its pathway.

reaction | equation | compartment | EC | gene rule | PMID
GLNS: Glutamine synthetase | ATP + L-Glutamate + Ammonium → ADP + L-Glutamine + H+ + Phosphate | cytosol | 6.3.1.2 | WP_068350939.1 | -
GLUN: Glutaminase | L-Glutamine + H2O → L-Glutamate + Ammonium | cytosol | 6.3.5.5 | WP_068351100.1 | -
GLUDxi: Glutamate dehydrogenase  NAD | L-Glutamate + H2O + NAD+ → 2-Oxoglutarate + H+ + NADH + Ammonium | cytosol | 1.4.1.4 | WP_068350289.1 | -
GLUSy: Glutamate synthase (NADPH) | 2-Oxoglutarate + L-Glutamine + H+ + NADPH → 2 L-Glutamate + NADP+ | cytosol | 1.4.1.13 | WP_068350371.1 and WP_068350372.1 | -

Genes: WP_068350939.1, WP_068350289.1, WP_068351100.1, WP_068350371.1, WP_068350372.1